Leukotriene B4 biosynthesis in Dicrurus megarhynchus

Class: Lipid metabolism. Proteins placed by automatic annotation (unreviewed entries).

Member: leukotriene-A4 hydrolase (EC 3.3.2.6). Genes: Lta4h (DICMEG_R05220, A0A7K9ZJ96)
  leukotriene A4 + H2O = leukotriene B4 [RHEA:22324]
